MapMan bin: Protein translocation > nucleus > nucleocytoplasmic transport > nuclear pore complex (NPC) > central subcomplex > nucleoporin (NUP35)
Species: Malus domestica
Database: MapMan bin assignment (PLAZA 5.0)
Identifier: 23.5.1.1.6.5
Parent bin: Protein translocation > nucleus > nucleocytoplasmic transport > nuclear pore complex (NPC) > central subcomplex

Genes assigned to this bin (4):
MD07G1258000, MD09G1205800, MD16G1217600, MD17G1186700
